# Protein modification > S-glutathionylation > glutaredoxin

Organism: Lactuca sativa
Source: MapMan bin assignment (PLAZA 5.0)

Genes assigned to this bin (37):
Lsat_1_v5_gn_8_68860, Lsat_1_v5_gn_8_116281, Lsat_1_v5_gn_9_47281, Lsat_1_v5_gn_5_189001, Lsat_1_v5_gn_5_189600, Lsat_1_v5_gn_5_189641, Lsat_1_v5_gn_9_11960, Lsat_1_v5_gn_9_2360, Lsat_1_v5_gn_3_32020, Lsat_1_v5_gn_7_30200, Lsat_1_v5_gn_7_26981, Lsat_1_v5_gn_5_189620, Lsat_1_v5_gn_5_46001, Lsat_1_v5_gn_9_2380, Lsat_1_v5_gn_7_28000, Lsat_1_v5_gn_5_189101, Lsat_1_v5_gn_5_189541, Lsat_1_v5_gn_5_189141, Lsat_1_v5_gn_4_75820, Lsat_1_v5_gn_5_189020, Lsat_1_v5_gn_1_107800, Lsat_1_v5_gn_8_54241, Lsat_1_v5_gn_9_2281, Lsat_1_v5_gn_3_24981, Lsat_1_v5_gn_6_13661,
Lsat_1_v5_gn_9_2221, Lsat_1_v5_gn_0_3441, Lsat_1_v5_gn_9_2261, Lsat_1_v5_gn_8_54280, Lsat_1_v5_gn_9_2301, Lsat_1_v5_gn_2_78261, Lsat_1_v5_gn_9_2341, Lsat_1_v5_gn_6_13941, Lsat_1_v5_gn_8_54261, Lsat_1_v5_gn_8_137081, Lsat_1_v5_gn_4_183261, Lsat_1_v5_gn_6_13680

Identifier: 18.8.1
Parent bin: Protein modification > S-glutathionylation
